Organism: Shimia thalassica. Proteins placed by automatic annotation (unreviewed entries).

Member: anhydro-N-acetylmuramic acid kinase (EC 2.7.1.170). Genes: anmK (PH7735_02380, A0A0P1IA61)
  1,6-anhydro-N-acetyl-beta-muramate + ATP + H2O = N-acetyl-D-muramate 6-phosphate + ADP + H(+) [RHEA:24952]

Pathway: peptidoglycan recycling (cell wall biogenesis) in Shimia thalassica.
